Protoheme biosynthesis in Aplosporella prunicola CBS 121167

Class: Porphyrin-containing compound metabolism. Proteins placed by automatic annotation (unreviewed entries).

Sub-pathway: protoheme from protoporphyrin-IX
Step 1 of 1: protoporphyrin ferrochelatase (EC 4.98.1.1). Genes: K452DRAFT_290782 (A0A6A6B1V4)
  heme b + 2 H(+) = protoporphyrin IX + Fe(2+) [RHEA:22584]
